Path2Models BMID000000141615: Pyrimidine metabolism
Organism: Treponema paraluiscuniculi (strain Cuniculi A)
61 reactions and 48 genes.
The model assigns no subsystems; reactions are grouped by the KEGG pathway of their KEGG reaction, so a group may be only a fragment of its pathway. Arrows are two-way because the pipeline did not curate directions.

1. ATP:UMP phosphotransferase (MNXR56029_i), EC 2.7.4.14, 2.7.4.22, 2.7.4.25, 2.7.4.4
   UDP + ADP <=> ATP + UMP(2-)  (intracellular)
   Genes: TPCCA_0099 or TPCCA_0342 or MetaCyc_GJC6_102_MONOMER or MetaCyc_GJC6_297_MONOMER or MetaCyc_GJC6_354_MONOMER

2. UMP:diphosphate phospho-alpha-D-ribosyltransferase (MNXR56037_i), EC 2.4.2.9
   uracil + 5-phosphoribosyl diphosphate <=> diphosphate(3-) + UMP(2-)  (intracellular)
   Genes: TPCCA_0448 or MetaCyc_GJC6_462_MONOMER

3. UTP:RNA uridylyltransferase (MNXR59158_i), EC 2.7.7.48, 2.7.7.52, 2.7.7.6
   diphosphate(3-) + A 3'-phosphopolynucleotide <=> UTP (3-) + A 3'-phosphopolynucleotide  (intracellular)
   Genes: TPCCA_0212 or TPCCA_0241 or TPCCA_0242

4. polyribonucleotide:phosphate uridylyltransferase (MNXR59153_i), EC 2.7.7.8
   UDP + A 3'-phosphopolynucleotide <=> A 3'-phosphopolynucleotide + phosphate  (intracellular)
   Genes: TPCCA_0886

5. CTP:RNA cytidylyltransferase (DNA-directed) (MNXR59157_i), EC 2.7.7.48, 2.7.7.6
   A 3'-phosphopolynucleotide + CTP(3-) <=> diphosphate(3-) + A 3'-phosphopolynucleotide  (intracellular)
   Genes: TPCCA_0212 or TPCCA_0241 or TPCCA_0242

6. polyribonucleotide:phosphate cytidylyltransferase (MNXR59155_i), EC 2.7.7.8
   CDP + A 3'-phosphopolynucleotide <=> A 3'-phosphopolynucleotide + phosphate  (intracellular)
   Genes: TPCCA_0886

7. Deoxycytidine triphosphate:DNA deoxynucleotidyltransferase (DNA-directed) (MNXR14584_i), EC 2.7.7.7
   diphosphate(3-) + DNA <=> dCTP(3-) + DNA  (intracellular)
   Genes: TPCCA_0002 or TPCCA_0105 or TPCCA_0521 or TPCCA_0587 or TPCCA_0643 or TPCCA_0669 or TPCCA_1005

8. dCTP:uridine 5'-phosphotransferase (MNXR59354_i), EC 2.7.1.48
   2 H(+) + dCDP + UMP(2-) <=> uridine + dCTP(3-)  (intracellular)
   Genes: TPCCA_0667

9. dCTP:cytidine 5'-phosphotransferase (MNXR59359_i), EC 2.7.1.48
   2 H(+) + CMP + dCDP <=> cytidine + dCTP(3-)  (intracellular)
   Genes: TPCCA_0667

10. ATP:cytidine 5'-phosphotransferase (MNXR1376_i), EC 2.7.1.-, 2.7.1.48, 2.7.1.76
   H(+) + CMP + ADP <=> ATP + cytidine  (intracellular)
   Genes: TPCCA_0667

11. UTP:cytidine 5'-phosphotransferase (MNXR59163_i), EC 2.7.1.48
   2 H(+) + UDP + CMP <=> UTP (3-) + cytidine  (intracellular)
   Genes: TPCCA_0667

12. GTP:cytidine 5'-phosphotransferase (MNXR55181_i), EC 2.7.1.-, 2.7.1.48
   H(+) + cytidine + GTP <=> H(+) + GDP(2-) + CMP  (intracellular)
   Genes: TPCCA_0667

13. GTP:uridine 5'-phosphotransferase (MNXR56043_i), EC 2.7.1.48
   H(+) + uridine + GTP <=> H(+) + GDP(2-) + UMP(2-)  (intracellular)
   Genes: TPCCA_0667

14. ATP:uridine 5'-phosphotransferase (MNXR5306_i), EC 2.7.1.48
   H(+) + ADP + UMP(2-) <=> uridine + ATP  (intracellular)
   Genes: TPCCA_0667

15. UTP:uridine 5'-phosphotransferase (MNXR59210_i), EC 2.7.1.48
   2 H(+) + UDP + UMP(2-) <=> UTP (3-) + uridine  (intracellular)
   Genes: TPCCA_0667

16. ITP:uridine 5'-phosphotransferase (MNXR56044_i), EC 2.7.1.48
   2 H(+) + UMP(2-) + IDP <=> uridine + ITP(3-)  (intracellular)
   Genes: TPCCA_0667

17. ITP:cytidine 5'-phosphotransferase (MNXR59209_i), EC 2.7.1.48
   2 H(+) + CMP + IDP <=> cytidine + ITP(3-)  (intracellular)
   Genes: TPCCA_0667

18. dATP:cytidine 5'-phosphotransferase (MNXR59265_i), EC 2.7.1.48
   H(+) + CMP + dADP <=> dATP + cytidine  (intracellular)
   Genes: TPCCA_0667

19. dGTP:cytidine 5'-phosphotransferase (MNXR59318_i), EC 2.7.1.48
   2 H(+) + CMP + dGDP <=> cytidine + dGTP(3-)  (intracellular)
   Genes: TPCCA_0667

20. dTTP:cytidine 5'-phosphotransferase (MNXR59319_i), EC 2.7.1.48
   2 H(+) + dTDP + CMP <=> cytidine + dTTP(3-)  (intracellular)
   Genes: TPCCA_0667

21. dUTP:cytidine 5'-phosphotransferase (MNXR59360_i), EC 2.7.1.48
   2 H(+) + CMP + dUDP <=> cytidine + dUTP(3-)  (intracellular)
   Genes: TPCCA_0667

22. Cytidine-5'-monophosphate phosphohydrolase (MNXR3877_i), EC 3.1.3.1, 3.1.3.2, 3.1.3.5
   H2O + CMP <=> cytidine + phosphate  (intracellular)
   Genes: TPCCA_0104 or TPCCA_0419

23. Cytidine aminohydrolase (MNXR1374_i), EC 3.5.4.5
   H(+) + H2O + cytidine <=> NH4(+) + uridine  (intracellular)

24. UTP:ammonia ligase (ADP-forming) (MNXR1317_i), EC 6.3.4.2
   2 H(+) + CTP(3-) + ADP + phosphate <=> UTP (3-) + NH4(+) + ATP  (intracellular)
   Genes: TPCCA_0305

25. dCMP aminohydrolase (MNXR1461_i), EC 3.5.4.12, 3.5.4.14
   H(+) + H2O + dCMP(2-) <=> NH4(+) + dUMP  (intracellular)
   Genes: TPCCA_0274 or MetaCyc_GJC6_293_MONOMER

26. 5,10-methylenetetrahydrofolate,NADPH:dUMP C-methyltransferase (MNXR16754_i), EC 2.1.1.148
   H(+) + (6R)-5,10-methylenetetrahydrofolate + dUMP + NADPH <=> dTMP + NADP(+) + (6S)-5,6,7,8-tetrahydrofolate  (intracellular)
   Genes: TPCCA_1007 or MetaCyc_GJC6_1032_MONOMER

27. ATP:dTMP phosphotransferase (MNXR55303_i), EC 2.7.4.12, 2.7.4.9
   dTDP + ADP <=> dTMP + ATP  (intracellular)
   Genes: TPCCA_0354 or MetaCyc_GJC6_368_MONOMER

28. Thymidylate 5'-phosphohydrolase (MNXR3878_i), EC 3.1.3.35, 3.1.3.5
   H2O + dTMP <=> thymidine + phosphate  (intracellular)
   Genes: TPCCA_0104 or TPCCA_0419

29. ATP:thymidine 5'-phosphotransferase (MNXR5091_i), EC 2.7.1.21
   H(+) + dTMP + ADP <=> ATP + thymidine  (intracellular)

30. thymidine:phosphate deoxy-alpha-D-ribosyltransferase (MNXR5093_i), EC 2.4.2.2, 2.4.2.4
   thymidine + phosphate <=> thymine + 2-deoxy-alpha-D-ribose 1-phosphate(2-)  (intracellular)

31. deoxyuridine:orthophosphate 2-deoxy-D-ribosyltransferase (MNXR1813_i), EC 2.4.2.1, 2.4.2.2, 2.4.2.23, 2.4.2.4
   2'-deoxyuridine + phosphate <=> uracil + 2-deoxy-alpha-D-ribose 1-phosphate(2-)  (intracellular)
   Genes: TPCCA_0734

32. Uridine:phosphate alpha-D-ribosyltransferase (MNXR4548_i), EC 2.4.2.2, 2.4.2.3
   uridine + phosphate <=> uracil + alpha-D-ribose 1-phosphate(2-)  (intracellular)
   Genes: TPCCA_1027 or MetaCyc_GJC6_1055_MONOMER

33. uracil hydro-lyase (adding D-ribose 5-phosphate;pseudouridine-5'-phosphate-forming) (MNXR56054_i), EC 3.2.-.-, 4.2.1.70
   H2O + pseudouridine 5'-phosphate(2-) <=> uracil + D-ribose 5-phosphate  (intracellular)
   Genes: MetaCyc_GJC6_165_MONOMER or MetaCyc_GJC6_245_MONOMER or MetaCyc_GJC6_351_MONOMER or MetaCyc_GJC6_473_MONOMER

34. Cytosine aminohydrolase (MNXR1306_i), EC 3.5.4.1
   H(+) + H2O + cytosine <=> NH4(+) + uracil  (intracellular)

35. dCTP aminohydrolase (MNXR1475_i), EC 3.5.4.13, 3.5.4.14
   H(+) + H2O + dCTP(3-) <=> NH4(+) + dUTP(3-)  (intracellular)

36. dUTP:uridine 5'-phosphotransferase (MNXR59355_i), EC 2.7.1.48
   2 H(+) + dUDP + UMP(2-) <=> uridine + dUTP(3-)  (intracellular)
   Genes: TPCCA_0667

37. dUTP nucleotidohydrolase (MNXR1816_i), EC 3.6.1.19, 3.6.1.23
   H2O + dUTP(3-) <=> H(+) + diphosphate(3-) + dUMP  (intracellular)
   Genes: TPCCA_0885 or TPCCA_0438 or MetaCyc_GJC6_907_MONOMER

38. ATP:dUMP phosphotransferase (MNXR56041_i), EC 2.7.4.14, 2.7.4.22, 2.7.4.25, 2.7.4.4, 2.7.4.9, 2.7.4.-
   dUDP + ADP <=> dUMP + ATP  (intracellular)
   Genes: TPCCA_0354

39. 5,10-Methylenetetrahydrofolate:dUMP C-methyltransferase (MNXR5095_i), EC 2.1.1.45
   (6R)-5,10-methylenetetrahydrofolate + dUMP <=> dTMP + dihydrofolate(2-)  (intracellular)

40. deoxythymidine triphosphate:DNA deoxynucleotidyltransferase (DNA-directed) (MNXR14585_i), EC 2.7.7.7
   diphosphate(3-) + DNA <=> dTTP(3-) + DNA  (intracellular)
   Genes: TPCCA_0002 or TPCCA_0105 or TPCCA_0521 or TPCCA_0587 or TPCCA_0643 or TPCCA_0669 or TPCCA_1005

41. dTTP:uridine 5'-phosphotransferase (MNXR59320_i), EC 2.7.1.48
   2 H(+) + dTDP + UMP(2-) <=> uridine + dTTP(3-)  (intracellular)
   Genes: TPCCA_0667

42. ATP:dTDP phosphotransferase (MNXR55761_i), EC 2.7.4.6
   H(+) + dTDP + ATP <=> dTTP(3-) + ADP  (intracellular)
   Genes: TPCCA_1010 or MetaCyc_GJC6_1035_MONOMER

43. dATP:uridine 5'-phosphotransferase (MNXR59266_i), EC 2.7.1.48
   H(+) + dADP + UMP(2-) <=> dATP + uridine  (intracellular)
   Genes: TPCCA_0667

44. dGTP:uridine 5'-phosphotransferase (MNXR59295_i), EC 2.7.1.48
   2 H(+) + dGDP + UMP(2-) <=> uridine + dGTP(3-)  (intracellular)
   Genes: TPCCA_0667

45. Uridine 5'-monophosphate phosphohydrolase (MNXR3875_i), EC 3.1.3.1, 3.1.3.2, 3.1.3.25, 3.1.3.31, 3.1.3.5, 3.1.4.16
   H2O + UMP(2-) <=> uridine + phosphate  (intracellular)
   Genes: TPCCA_0104 or TPCCA_0419

46. Uridine triphosphate pyrophosphohydrolase (MNXR3903_i), EC 3.1.3.31, 3.1.4.1, 3.6.1.19, 3.6.1.23, 3.6.1.8, 3.6.1.9
   H(+) + diphosphate(3-) + UMP(2-) <=> UTP (3-) + H2O  (intracellular)
   Genes: TPCCA_0438

47. ATP:UDP phosphotransferase (MNXR55759_i), EC 2.7.4.6
   H(+) + UDP + ATP <=> UTP (3-) + ADP  (intracellular)
   Genes: TPCCA_1010 or MetaCyc_GJC6_1035_MONOMER

48. UTP:L-glutamine amido-ligase (ADP-forming) (MNXR32700_i), EC 6.3.4.2
   2 H(+) + CTP(3-) + ADP + L-glutamate + phosphate <=> UTP (3-) + H2O + ATP + L-glutamine zwitterion  (intracellular)
   Genes: TPCCA_0305 or MetaCyc_GJC6_318_MONOMER

49. UTP phosphohydrolase (MNXR55756_i), EC 3.1.3.31, 3.1.3.8, 3.6.1.15, 3.6.1.28, 3.6.1.3, 3.6.1.39, 3.6.1.5, 3.6.1.6, 3.6.1.9, 3.6.3.44, 3.6.4.1, 3.6.4.12, 3.6.4.13, 3.6.4.2, 3.6.4.8, 3.6.4.9
   H(+) + H(+) + UDP + phosphate <=> UTP (3-) + H2O  (intracellular)

50. ATP:dUDP phosphotransferase (MNXR55763_i), EC 2.7.4.6
   H(+) + ATP + dUDP <=> dUTP(3-) + ADP  (intracellular)
   Genes: TPCCA_1010

51. NADPH:oxidized-thioredoxin oxidoreductase (MNXR5117_i), EC 1.6.4.5, 1.8.1.9
   H(+) + thioredoxin disulfide + NADPH <=> thioredoxin + NADP(+)  (intracellular)
   Genes: TPCCA_0814 or MetaCyc_GJC6_103_MONOMER or MetaCyc_GJC6_837_MONOMER

52. 2'-Deoxyuridine 5'-diphosphate:oxidized-thioredoxin 2'-oxidoreductase (MNXR55892_i), EC 1.17.4.1
   thioredoxin + UDP <=> thioredoxin disulfide + H2O + dUDP  (intracellular)
   Genes: TPCCA_0053 or TPCCA_1008 or MetaCyc_GJC6_54_MONOMER or MetaCyc_GJC6_1033_MONOMER

53. 2'-Deoxycytidine diphosphate:oxidized-thioredoxin 2'-oxidoreductase (MNXR55890_i), EC 1.17.4.1
   thioredoxin + CDP <=> thioredoxin disulfide + H2O + dCDP  (intracellular)
   Genes: TPCCA_0053 or TPCCA_1008

54. ATP:dCDP phosphotransferase (MNXR55764_i), EC 2.7.4.6
   H(+) + ATP + dCDP <=> dCTP(3-) + ADP  (intracellular)
   Genes: TPCCA_1010 or MetaCyc_GJC6_1035_MONOMER

55. ATP:dCMP phosphotransferase (MNXR55188_i), EC 2.7.4.14, 2.7.4.25, 2.7.4.-
   dCDP + ADP <=> dCMP(2-) + ATP  (intracellular)
   Genes: TPCCA_0342 or MetaCyc_GJC6_297_MONOMER or MetaCyc_GJC6_354_MONOMER

56. 2'-Deoxycytidine 5'-monophosphate phosphohydrolase (MNXR3876_i), EC 3.1.3.-, 3.1.3.5
   H2O + dCMP(2-) <=> 2'-deoxycytidine + phosphate  (intracellular)
   Genes: TPCCA_0104 or TPCCA_0419

57. dCDP nucleotidohydrolase (MNXR55753_i), EC 3.6.1.12, 3.6.1.15, 3.6.1.19, 3.6.1.6, 3.6.1.9
   H2O + dCDP <=> H(+) + dCMP(2-) + phosphate  (intracellular)
   Genes: TPCCA_0342

58. ATP:pseudouridine 5'-phosphotransferase (MNXR8046_i), EC 2.7.1.83
   H(+) + pseudouridine 5'-phosphate(2-) + ADP <=> ATP + pseudouridine  (intracellular)

59. ATP:CDP phosphotransferase (MNXR55760_i), EC 2.7.4.3, 2.7.4.6
   H(+) + CDP + ATP <=> CTP(3-) + ADP  (intracellular)
   Genes: TPCCA_1010 or MetaCyc_GJC6_1035_MONOMER

60. CTP phosphohydrolase (MNXR55788_i), EC 3.1.3.2, 3.1.3.8, 3.1.4.16, 3.1.4.37, 3.6.1.15, 3.6.1.28, 3.6.1.3, 3.6.1.5, 3.6.1.6, 3.6.1.9, 3.6.3.44, 3.6.4.1, 3.6.4.12, 3.6.4.13, 3.6.4.2, 3.6.4.8, 3.6.4.9
   H2O + CTP(3-) <=> H(+) + CDP + phosphate  (intracellular)

61. ATP:CMP phosphotransferase (MNXR55182_i), EC 2.7.4.14, 2.7.4.25, 2.7.4.3
   CDP + ADP <=> ATP + CMP  (intracellular)
   Genes: TPCCA_0342 or MetaCyc_GJC6_297_MONOMER or MetaCyc_GJC6_354_MONOMER